A KEGG organism pathway
Organism: Peromyscus maniculatus bairdii (prairie deer mouse) (Eukaryotes > Animals > Mammals > Rodents)
The steps and any description are KEGG's general ones. This genome's genes are matched to them by orthology.
Only part of this genome's gene assignments is listed here.

Reaction sequence 1
Step 1: sn-Glycerol 3-phosphate => 1-Acyl-sn-glycerol 3-phosphate. sn-Glycerol 3-phosphate + Acyl-CoA <=> 1-Acyl-sn-glycerol 3-phosphate + CoA (R00851, EC 2.3.1.15). Catalysed by glycerol-3-phosphate O-acyltransferase 1/2: Gpat2 (102911118), Gpam (102923617).
Step 2: 1-Acyl-sn-glycerol 3-phosphate => Phosphatidate. Phosphatidate + CoA <=> 1-Acyl-sn-glycerol 3-phosphate + Acyl-CoA (R02241, EC 2.3.1.51). Catalysed by lysophosphatidate acyltransferase: Agpat1 (102907406), Agpat2 (102910032); lysocardiolipin and lysophospholipid acyltransferase: Lclat1 (102916441); lysophospholipid acyltransferase 1/2: Mboat1 (102914694), Mboat2 (102921956); lysophosphatidic acid acyltransferase / lysophosphatidylinositol acyltransferase: Agpat4 (102907324), Agpat3 (102920656); lysophosphatidiate acyltransferase: Agpat5 (102928023).
Step 3: Phosphatidate => 1,2-Diacyl-sn-glycerol. Phosphatidate + H2O <=> 1,2-Diacyl-sn-glycerol + Orthophosphate (R02239, EC 3.1.3.4). Catalysed by phospholipid phosphatase: Plpp3 (102917352), Plpp1 (102918288), Plpp2 (102918363); phosphatidate phosphatase LPIN: Lpin2 (102903465), Lpin3 (102912072), Lpin1 (102923486); diacylglycerol diphosphate phosphatase / phosphatidate phosphatase: Plpp4 (102918457), Plpp5 (102924556).
Step 4: 1,2-Diacyl-sn-glycerol => Triacylglycerol. Triacylglycerol + CoA <=> 1,2-Diacyl-sn-glycerol + Acyl-CoA (R02251, EC 2.3.1.20). Catalysed by diacylglycerol O-acyltransferase 1: Dgat1 (102918718); diacylglycerol O-acyltransferase 2: Dgat2 (102903926); 2-acylglycerol O-acyltransferase 3: Mogat3 (102924490).

Reaction sequence 2
Step 1: Triacylglycerol => 1,2-Diacyl-sn-glycerol. Triacylglycerol + H2O <=> 1,2-Diacyl-sn-glycerol + Fatty acid (R02250, EC 3.1.1.3). Catalysed by bile salt-stimulated lipase: Cel (102924966); patatin-like phospholipase domain-containing protein 3: Pnpla3 (102924860); pancreatic lipase-related protein 1: Pnliprp1 (102909280); pancreatic lipase-related protein 2: 102917942; patatin-like phospholipase domain-containing protein 2: Pnpla2 (102912967); endothelial lipase: Lipg (102912732).
Step 2: 1,2-Diacyl-sn-glycerol => 1-Acylglycerol. 1,2-Diacyl-sn-glycerol + H2O <=> 1-Acylglycerol + Fatty acid (R02687, EC 3.1.1.3). Catalysed by bile salt-stimulated lipase: Cel; patatin-like phospholipase domain-containing protein 3: Pnpla3; pancreatic lipase-related protein 1: Pnliprp1; pancreatic lipase-related protein 2: 102917942; patatin-like phospholipase domain-containing protein 2: Pnpla2; endothelial lipase: Lipg.
Step 3: 1-Acylglycerol => Glycerol. 1-Acylglycerol + H2O <=> Glycerol + Fatty acid (R01351, EC 3.1.1.23). Catalysed by acylglycerol lipase: Mgll (102925155); abhydrolase domain-containing protein 16A: Abhd16a (102924830).

Further reactions
  Glycerol => sn-Glycerol 3-phosphate. ATP + Glycerol <=> ADP + sn-Glycerol 3-phosphate (R00847, EC 2.7.1.30). Catalysed by glycerol kinase: Gk2 (102903685), 102904987, Gk (102919421).
  1-Acylglycerol => 1-Acyl-sn-glycerol 3-phosphate. ATP + 1-Acylglycerol <=> ADP + 1-Acyl-sn-glycerol 3-phosphate (R02757, EC 2.7.1.94). Catalysed by acylglycerol kinase: Agk (102927207).
  1-Acylglycerol => 1,2-Diacyl-sn-glycerol. Acyl-CoA + 1-Acylglycerol <=> CoA + 1,2-Diacyl-sn-glycerol (R03755, EC 2.3.1.22). Catalysed by 2-acylglycerol O-acyltransferase 3: Mogat3; 2-acylglycerol O-acyltransferase 2: Mogat2 (102911194); 2-acylglycerol O-acyltransferase 1: Mogat1 (102919844); DGAT1/2-independent enzyme synthesizing storage lipids: Tmem68 (102915110).
  1,2-Diacyl-sn-glycerol => Phosphatidate. ATP + 1,2-Diacyl-sn-glycerol <=> ADP + Phosphatidate (R02240, EC 2.7.1.107). Catalysed by diacylglycerol kinase (ATP): Dgkh (102904789), Dgkk (102904830), Dgka (102905078), Dgkd (102905807), Dgkq (102906019), Dgke (102908288), Dgkg (102913101), Dgkb (102915903), Dgki (102917415), Dgkz (102917466).
  Digalactosyl-diacylglycerol => 1,2-Diacyl-3-beta-D-galactosyl-sn-glycerol. Digalactosyl-diacylglycerol + H2O <=> 1,2-Diacyl-3-beta-D-galactosyl-sn-glycerol + D-Galactose (R04470, EC 3.2.1.22). Catalysed by alpha-galactosidase: Gla (102927442).
  Triacylglycerol => Fatty acid + 1,2-Diacyl-sn-glycerol. Glycerol + Fatty acid <=> Triacylglycerol (R01350, EC 3.1.1.34). Catalysed by lipoprotein lipase: Lpl (102909319).
  1-Acylglycerol => 1,2-Diacyl-sn-glycerol. 2,3-Dehydroacyl-CoA + 1-Acylglycerol <=> CoA + 1,2-Diacyl-sn-glycerol (R03756, EC 2.3.1.22). Catalysed by 2-acylglycerol O-acyltransferase 3: Mogat3; 2-acylglycerol O-acyltransferase 2: Mogat2; 2-acylglycerol O-acyltransferase 1: Mogat1; DGAT1/2-independent enzyme synthesizing storage lipids: Tmem68.
  Glycerone => Glycerone phosphate. ATP + Glycerone <=> ADP + Glycerone phosphate (R01011, EC 2.7.1.29). Catalysed by triose/dihydroxyacetone kinase / FAD-AMP lyase (cyclizing): Tkfc (102922835).
  Glycerol <=> D-Glyceraldehyde. Glycerol + NAD+ <=> D-Glyceraldehyde + NADH + H+ (R01036, EC 1.1.1.21). Catalysed by aldehyde reductase: 102913851.
  D-Glyceraldehyde <=> D-Glycerate. D-Glyceraldehyde + NAD+ + H2O <=> D-Glycerate + NADH + H+ (R01752, EC 1.2.1.3). Catalysed by aldehyde dehydrogenase (NAD+): Aldh3a2 (102908721), Aldh2 (102922105), Aldh1b1 (102924712); aldehyde dehydrogenase family 9 member A1: Aldh9a1 (102913414); aldehyde dehydrogenase family 7 member A1: Aldh7a1 (102923309).
  D-Glycerate => 2-Phospho-D-glycerate. D-Glycerate + ATP <=> 2-Phospho-D-glycerate + ADP (R08572, EC 2.7.1.165). Catalysed by glycerate 2-kinase: Glyctk (102909454).
  Glycerol <=> D-Glyceraldehyde. Glycerol + NADP+ <=> D-Glyceraldehyde + NADPH + H+ (R01041, EC 1.1.1.2, 1.1.1.21). Catalysed by alcohol dehydrogenase (NADP+): Akr1a1 (102921661); aldehyde reductase: 102913851.

The pathway described above: Glycerolipid metabolism - Peromyscus maniculatus bairdii (prairie deer mouse)
KEGG pathway pmav00561
Class: Metabolism > Lipid metabolism

Modules complete in this genome
  Acylglycerol degradation (M00098)
  Triacylglycerol biosynthesis (M00089)
